Organism: Musa acuminata
Source: MapMan bin assignment (PLAZA 5.0)

Genes assigned to this bin (4):
Ma05_g16830, Ma05_g12370, Ma07_g06940, Ma04_g21100

MapMan bin: Multi-process regulation > Programmed Cell Death (PCD) system > PCD suppressor protein kinase (ADI3)
Identifier: 27.2.7
Parent bin: Multi-process regulation > Programmed Cell Death (PCD) system
